Organism: Sporormia fimetaria CBS 119925. Proteins placed by automatic annotation (unreviewed entries).

Member: diacylglycerol O-acyltransferase (EC 2.3.1.20). Genes: M011DRAFT_492983 (A0A6A6VLI9)
  an acyl-CoA + a 1,2-diacyl-sn-glycerol = a triacyl-sn-glycerol + CoA [RHEA:10868]

Pathway: triacylglycerol biosynthesis (glycerolipid metabolism) in Sporormia fimetaria CBS 119925.
